Organism: Hespellia stercorisuis DSM 15480. Proteins placed by automatic annotation (unreviewed entries).

Sub-pathway: CoA from (R)-pantothenate
Step 1 of 5: pantothenate kinase (EC 2.7.1.33). Genes: coaX (SAMN02745243_01789, A0A1M6NFB0)
  (R)-pantothenate + ATP = (R)-4'-phosphopantothenate + ADP + H(+) [RHEA:16373]
Step 3 of 5: phosphopantothenoylcysteine decarboxylase (EC 4.1.1.36); phosphopantothenate--cysteine ligase (CTP) (EC 6.3.2.5). Genes: coaBC (SAMN02745243_02704, A0A1M6RHJ5)
  N-[(R)-4-phosphopantothenoyl]-L-cysteine + H(+) = (R)-4'-phosphopantetheine + CO2 [RHEA:16793]
  (R)-4'-phosphopantothenate + L-cysteine + CTP = N-[(R)-4-phosphopantothenoyl]-L-cysteine + CMP + diphosphate + H(+) [RHEA:19397]
Step 4 of 5: pantetheine-phosphate adenylyltransferase (EC 2.7.7.3). Genes: coaD (SAMN02745243_00002, A0A1M6HFF8)
  (R)-4'-phosphopantetheine + ATP + H(+) = 3'-dephospho-CoA + diphosphate [RHEA:19801]
Step 5 of 5: dephospho-CoA kinase (EC 2.7.1.24). Genes: coaE (SAMN02745243_01755, A0A1M6NA54)
  3'-dephospho-CoA + ATP = ADP + CoA + H(+) [RHEA:18245]

Pathway: coenzyme A biosynthesis (cofactor biosynthesis) in Hespellia stercorisuis DSM 15480.
